Organism: Flavobacterium limnosediminis JC2902. Proteins placed by automatic annotation (unreviewed entries).

Sub-pathway: L-threonine from L-aspartate
Step 1 of 5: aspartate kinase (EC 2.7.2.4). Genes: FLJC2902T_10270 (V6SRA1)
  L-aspartate + ATP = 4-phospho-L-aspartate + ADP [RHEA:23776]
Step 1 of 5: aspartate kinase (EC 2.7.2.4); homoserine dehydrogenase (EC 1.1.1.3). Genes: FLJC2902T_00470 (V6ST04)
  L-aspartate + ATP = 4-phospho-L-aspartate + ADP [RHEA:23776]
  L-homoserine + NAD(+) = L-aspartate 4-semialdehyde + NADH + H(+) [RHEA:15757]
  L-homoserine + NADP(+) = L-aspartate 4-semialdehyde + NADPH + H(+) [RHEA:15761]
Step 2 of 5: aspartate-semialdehyde dehydrogenase (EC 1.2.1.11). Genes: asd (FLJC2902T_02770, V6ST41)
  L-aspartate 4-semialdehyde + phosphate + NADP(+) = 4-phospho-L-aspartate + NADPH + H(+) [RHEA:24284]

Pathway: L-threonine biosynthesis (amino-acid biosynthesis) in Flavobacterium limnosediminis JC2902.
